# Nitrogen metabolism - Rossellomorea sp. y25
KEGG pathway ross00910
Organism: Rossellomorea sp. y25 (Prokaryotes > Bacteria > Bacilli > Rossellomorea)
Genes are placed on KEGG's reference pathway by orthology. The organism may not use every step.
Class: Metabolism > Energy metabolism

[Reactions]
- Nitrite => Ammonia. Ammonia + 2 H2O + 6 Oxidized ferredoxin <=> Nitrite + 6 Reduced ferredoxin + 6 H+ (R00790, EC 1.7.7.1). Catalysed by ferredoxin-nitrite reductase: V2W31_12225.
- Ammonia => L-Glutamine. ATP + L-Glutamate + Ammonia <=> ADP + Orthophosphate + L-Glutamine (R00253, EC 6.3.1.2). Catalysed by glutamine synthetase: glnA (V2W31_10485).
- L-Glutamine => L-Glutamate. 2 L-Glutamate + 2 Oxidized ferredoxin <=> L-Glutamine + 2-Oxoglutarate + 2 Reduced ferredoxin + 2 H+ (R00021, EC 1.4.7.1). Catalysed by glutamate synthase (ferredoxin): gltB (V2W31_06265).
- L-Glutamate <=> Ammonia. L-Glutamate + NAD+ + H2O <=> 2-Oxoglutarate + Ammonia + NADH + H+ (R00243, EC 1.4.1.2, 1.4.1.3). Catalysed by glutamate dehydrogenase: V2W31_14270, V2W31_18870; glutamate dehydrogenase (NAD(P)+): V2W31_20820.
- L-Glutamate <=> Ammonia. L-Glutamate + NADP+ + H2O <=> 2-Oxoglutarate + Ammonia + NADPH + H+ (R00248, EC 1.4.1.13, 1.4.1.3). Catalysed by glutamate dehydrogenase (NAD(P)+): V2W31_20820; glutamate synthase (NADPH) small chain: V2W31_06270.
- L-Glutamine => L-Glutamate. 2 L-Glutamate + NADP+ <=> L-Glutamine + 2-Oxoglutarate + NADPH + H+ (R00114, EC 1.4.1.13). Catalysed by glutamate synthase (NADPH) small chain: V2W31_06270.
- CO2 => HCO3-. HCO3- + H+ <=> CO2 + H2O (R10092, EC 4.2.1.1). Catalysed by carbonic anhydrase: V2W31_02805; carbonic anhydrase: V2W31_18380.
- 2-Nitropropane => Nitrite. Ethylnitronate + Oxygen + Reduced FMN <=> Acetaldehyde + Nitrite + FMN + H2O (R00025, EC 1.13.12.16). Catalysed by nitronate monooxygenase: V2W31_11495.
